Glycine and Serine Metabolism in Corynebacterium fournierii Marseille P2948
Subsystem of EMBL GEMs Corynebacterium fournierii Marseille P2948, a genome-scale metabolic model of Corynebacterium fournierii Marseille P2948. It holds 11 reactions and 8 genes.
The model file names no subsystems; reactions are grouped by the subsystem or pathway that their identifiers have in BiGG, VMH, KEGG or MetaCyc, so a group may be only a fragment of its pathway.

1. Alanine glyoxylate aminotransferase  irreversible (AGTi), EC 2.6.1.44
   L-Alanine + Glyoxylate <=> Glycine + Pyruvate  (cytosol)

2. Glycine hydroxymethyltransferase, reversible (GHMT2r), EC 2.1.2.1
   L-Serine + 5,6,7,8-Tetrahydrofolate <=> Glycine + H2O + 5,10-Methylenetetrahydrofolate  (cytosol)
   Genes: WP_085957479.1

3. Glycine C-acetyltransferase (GLYAT), EC 2.3.1.37
   Acetyl-CoA + Glycine <=> L-2-Amino-3-oxobutanoate + CoA  (cytosol)
   Genes: WP_085958504.1

4. D-serine dehydrogenase (DSERDHr)
   NADP+ + D-Serine <=> 2-Aminomalonate semialdehyde + H+ + NADPH  (cytosol)
   Genes: WP_085956999.1

5. L-serine dehydrogenase (LSERDHr), EC 1.1.1.276
   NADP+ + L-Serine <=> 2-Aminomalonate semialdehyde + H+ + NADPH  (cytosol)
   Genes: WP_085956999.1

6. Glycerate kinase (GLYCK2), EC 2.7.1.31
   ATP + (R)-Glycerate => D-Glycerate 2-phosphate + ADP + H+  (cytosol)
   Genes: WP_085958207.1

7. Phosphoglycerate dehydrogenase (PGCD), EC 1.1.1.95
   3-Phospho-D-glycerate + NAD+ => 3-Phosphohydroxypyruvate + H+ + NADH  (cytosol)

8. Phosphoserine transaminase (PSERT), EC 2.6.1.52
   3-Phosphohydroxypyruvate + L-Glutamate => 2-Oxoglutarate + O-Phospho-L-serine  (cytosol)
   Genes: WP_085958400.1

9. Phosphoserine phosphatase (L-serine) (PSP_L), EC 3.1.3.3
   H2O + O-Phospho-L-serine => Phosphate + L-Serine  (cytosol)
   Genes: WP_085956896.1 or WP_085957999.1

10. L-serine deaminase (SERD_L), EC 4.3.1.19
   L-Serine => Ammonium + Pyruvate  (cytosol)
   Genes: WP_085958060.1

11. D-serine deaminase (SERD_D), EC 4.3.1.18
   D-Serine => Ammonium + Pyruvate  (cytosol)
   Genes: WP_085958060.1